A KEGG organism pathway
Organism: Candidatus Mycoplasma mahonii (Prokaryotes > Bacteria > Mycoplasmatota > Mycoplasma)
The steps and any description are KEGG's general ones. This genome's genes are matched to them by orthology.
Only part of this genome's gene assignments is listed here.

Genes:
- dnaB (O3I44_01375): replicative DNA helicase [K02314; EC 5.6.2.3]
- dnaG (O3I44_02325): DNA primase [K02316; EC 2.7.7.101]
- dnaE (O3I44_01315): DNA polymerase III subunit alpha [K02337; EC 2.7.7.7]
- dnaN (O3I44_00155): DNA polymerase III subunit beta [K02338; EC 2.7.7.7]
- holA (O3I44_00480): DNA polymerase III subunit delta [K02340; EC 2.7.7.7]
- dnaX (O3I44_00800): DNA polymerase III subunit gamma/tau [K02343; EC 2.7.7.7]
- ruvA (O3I44_01875): Holliday junction branch migration protein RuvA [K03550]
- ruvB (O3I44_01880): holliday junction DNA helicase RuvB [K03551; EC 5.6.2.4]
- recO (O3I44_01810): DNA repair protein RecO (recombination protein O) [K03584]
- recU (O3I44_00890): recombination protein U [K03700]
- O3I44_00425: PolC-type DNA polymerase III [K03763; EC 2.7.7.7]
- recR (O3I44_00810): recombination protein RecR [K06187]

Name of this pathway: Homologous recombination - Candidatus Mycoplasma mahonii
KEGG pathway mmah03440
Class: Genetic Information Processing > Replication and repair
